Organism: Physcomitrium patens
Source: MapMan bin assignment (PLAZA 5.0)

Genes assigned to this bin (20):
LOC112281335, Pp3c10_16403, LOC112277468, LOC112281321, Pp3c9_4143, Pp3c24_1600, Pp3c23_14232, Pp3c9_4140, Pp3c10_16400, LOC112281705, Pp3c24_1607, Pp3c10_20867, LOC112292075, Pp3c10_20860, Pp3c4_17850, Pp3c20_20533, Pp3c20_20530, Pp3c25_6507, Pp3c23_14230, LOC112287626

MapMan bin: Cell wall organisation > callose > callose synthase
Identifier: 21.7.1
Parent bin: Cell wall organisation > callose
